Pathway: Galactose metabolism - Yersinia entomophaga
KEGG pathway yeg00052
Organism: Yersinia entomophaga (Prokaryotes > Bacteria > Enterobacteria > Yersinia)
Projected from a reference pathway through KEGG orthologs, so not all of it need apply to this organism.
Class: Metabolism > Carbohydrate metabolism

Galactose degradation, Leloir pathway, galactose => alpha-D-glucose-1P (module M00632, complete in this genome):
(1) D-Galactose <=> alpha-D-Galactose (R10619, EC 5.1.3.3). Catalysed by aldose 1-epimerase: galM (PL78_01595).
(2) alpha-D-Galactose => alpha-D-Galactose 1-phosphate. ATP + alpha-D-Galactose <=> ADP + alpha-D-Galactose 1-phosphate (R01092, EC 2.7.1.6). Catalysed by galactokinase: PL78_01600.
(3) alpha-D-Galactose 1-phosphate + UDP-glucose <=> UDP-alpha-D-galactose + D-Glucose 1-phosphate. UDP-glucose + alpha-D-Galactose 1-phosphate <=> D-Glucose 1-phosphate + UDP-alpha-D-galactose (R00955, EC 2.7.7.12). Catalysed by UDPglucose--hexose-1-phosphate uridylyltransferase: PL78_01605.
(4) UDP-alpha-D-galactose <=> UDP-glucose. UDP-glucose <=> UDP-alpha-D-galactose (R00291, EC 5.1.3.2). Catalysed by UDP-glucose 4-epimerase: PL78_01610.

Further reactions:
D-Tagatose 6-phosphate <=> D-Tagatose 1,6-bisphosphate. D-Tagatose 6-phosphate + ATP <=> D-Tagatose 1,6-bisphosphate + ADP (R03236, EC 2.7.1.11). Catalysed by 6-phosphofructokinase 1: PL78_07890.
D-Tagatose 6-phosphate <=> D-Tagatose 1,6-bisphosphate. CTP + D-Tagatose 6-phosphate <=> CDP + D-Tagatose 1,6-bisphosphate (R03237, EC 2.7.1.11). Catalysed by 6-phosphofructokinase 1: PL78_07890.
D-Tagatose 6-phosphate <=> D-Tagatose 1,6-bisphosphate. UTP + D-Tagatose 6-phosphate <=> UDP + D-Tagatose 1,6-bisphosphate (R03238, EC 2.7.1.11). Catalysed by 6-phosphofructokinase 1: PL78_07890.
D-Tagatose 6-phosphate <=> D-Tagatose 1,6-bisphosphate. ITP + D-Tagatose 6-phosphate <=> IDP + D-Tagatose 1,6-bisphosphate (R03239, EC 2.7.1.11). Catalysed by 6-phosphofructokinase 1: PL78_07890.
Lactose => alpha-D-Glucose + D-Galactose. Lactose + H2O <=> alpha-D-Glucose + D-Galactose (R01678, EC 3.2.1.23). Catalysed by beta-galactosidase: lacZ (PL78_17470).
alpha-D-Glucose <=> alpha-D-Glucose 6-phosphate. ATP + alpha-D-Glucose <=> ADP + alpha-D-Glucose 6-phosphate (R01786, EC 2.7.1.2). Catalysed by glucokinase: glk (PL78_16140).
Galactan => D-Galactose. Galactan + H2O <=> D-Galactose + Galactan (R01105, EC 3.2.1.23). Catalysed by beta-galactosidase: lacZ.
alpha-D-Galactosyl-(1->3)-1D-myo-inositol <=> D-Galactose + myo-Inositol. alpha-D-Galactosyl-(1->3)-1D-myo-inositol + H2O <=> myo-Inositol + D-Galactose (R01194, EC 3.2.1.22). Catalysed by alpha-galactosidase: PL78_17270.
Raffinose => Sucrose. Raffinose + H2O <=> D-Galactose + Sucrose (R01103, EC 3.2.1.22). Catalysed by alpha-galactosidase: PL78_17270.
Sucrose => D-Glucose + D-Fructose. Sucrose + H2O <=> D-Fructose + D-Glucose (R00801, EC 3.2.1.20, 3.2.1.26). Catalysed by alpha-glucosidase: PL78_06455; beta-fructofuranosidase: PL78_13460, PL78_13385.
Raffinose => Melibiose. Raffinose + H2O <=> Melibiose + D-Fructose (R02410, EC 3.2.1.26). Catalysed by beta-fructofuranosidase: PL78_13460, PL78_13385.
Melibiose => D-Galactose + D-Glucose. Melibiose + H2O <=> D-Galactose + D-Glucose (R01101, EC 3.2.1.22). Catalysed by alpha-galactosidase: PL78_17270.
Stachyose => D-Galactose + Raffinose. Stachyose + H2O <=> Raffinose + D-Galactose (R03634, EC 3.2.1.22). Catalysed by alpha-galactosidase: PL78_17270.
Stachyose => D-Gal alpha 1->6D-Gal alpha 1->6D-Glucose. Stachyose + H2O <=> D-Gal alpha 1->6D-Gal alpha 1->6D-Glucose + D-Fructose (R03635, EC 3.2.1.26). Catalysed by beta-fructofuranosidase: PL78_13460, PL78_13385.
D-Gal alpha 1->6D-Gal alpha 1->6D-Glucose => Melibiose + D-Galactose. D-Gal alpha 1->6D-Gal alpha 1->6D-Glucose + H2O <=> D-Galactose + Melibiose (R05549, EC 3.2.1.22). Catalysed by alpha-galactosidase: PL78_17270.
D-Glucose 1-phosphate <=> UDP-glucose. UTP + D-Glucose 1-phosphate <=> Diphosphate + UDP-glucose (R00289, EC 2.7.7.9). Catalysed by UTP--glucose-1-phosphate uridylyltransferase: PL78_02215, PL78_02220.
D-Glucose 1-phosphate <=> alpha-D-Glucose 6-phosphate (R00959, EC 5.4.2.2). Catalysed by phosphoglucomutase: PL78_01330.
3-beta-D-Galactosyl-sn-glycerol <=> Glycerol + D-Galactose. 3-beta-D-Galactosyl-sn-glycerol + H2O <=> D-Galactose + Glycerol (R01104, EC 3.2.1.22). Catalysed by alpha-galactosidase: PL78_17270.
Epimelibiose <=> D-Mannose + D-Galactose. Epimelibiose + H2O <=> D-Mannose + D-Galactose (R01329, EC 3.2.1.22). Catalysed by alpha-galactosidase: PL78_17270.
Melibiitol <=> D-Sorbitol + D-Galactose. Melibiitol + H2O <=> D-Sorbitol + D-Galactose (R02926, EC 3.2.1.22). Catalysed by alpha-galactosidase: PL78_17270.

Modules complete in this genome:
Galactose degradation, Leloir pathway, galactose => alpha-D-glucose-1P (M00632)
UDP-Gal biosynthesis, Gal => UDP-Gal (M00554)
